Folate biosynthesis - Chelatococcus sp. CO-6
KEGG pathway chel00790
Organism: Chelatococcus sp. CO-6 (Prokaryotes > Bacteria > Alphaproteobacteria > Chelatococcus)
Derived from the reference map by orthology, which does not show that the pathway is active here.
Class: Metabolism > Metabolism of cofactors and vitamins

Tetrahydrofolate biosynthesis, GTP => THF (module M00126, partly present)
1) GTP => Formamidopyrimidine nucleoside triphosphate. GTP + H2O <=> Formamidopyrimidine nucleoside triphosphate (R00428, EC 3.5.4.16). Catalysed by GTP cyclohydrolase IA: AL346_00785.
2) Formamidopyrimidine nucleoside triphosphate => 2,5-Diaminopyrimidine nucleoside triphosphate. Formamidopyrimidine nucleoside triphosphate + H2O <=> 2,5-Diaminopyrimidine nucleoside triphosphate + Formate (R05046, EC 3.5.4.16). Catalysed by GTP cyclohydrolase IA: AL346_00785.
3) 2,5-Diaminopyrimidine nucleoside triphosphate <=> 2,5-Diamino-6-(5'-triphosphoryl-3',4'-trihydroxy-2'-oxopentyl)-amino-4-oxopyrimidine (R05048, EC 3.5.4.16). Catalysed by GTP cyclohydrolase IA: AL346_00785.
4) 2,5-Diamino-6-(5'-triphosphoryl-3',4'-trihydroxy-2'-oxopentyl)-amino-4-oxopyrimidine => 7,8-Dihydroneopterin 3'-triphosphate. 7,8-Dihydroneopterin 3'-triphosphate + H2O <=> 2,5-Diamino-6-(5'-triphosphoryl-3',4'-trihydroxy-2'-oxopentyl)-amino-4-oxopyrimidine (R04639, EC 3.5.4.16). Catalysed by GTP cyclohydrolase IA: AL346_00785.
5) 7,8-Dihydroneopterin 3'-triphosphate => Dihydroneopterin phosphate. Reaction R04638. No gene is listed for this step.
6) Dihydroneopterin phosphate => 7,8-Dihydroneopterin. Reaction R04621. No gene is listed for this step.
7) 7,8-Dihydroneopterin => 6-(Hydroxymethyl)-7,8-dihydropterin. 7,8-Dihydroneopterin <=> Glycolaldehyde + 6-(Hydroxymethyl)-7,8-dihydropterin (R03504, EC 4.1.2.25). Catalysed by 7,8-dihydroneopterin aldolase/epimerase/oxygenase: AL346_17130.
8) 6-(Hydroxymethyl)-7,8-dihydropterin => 6-Hydroxymethyl-7,8-dihydropterin diphosphate. ATP + 6-(Hydroxymethyl)-7,8-dihydropterin <=> AMP + 6-Hydroxymethyl-7,8-dihydropterin diphosphate (R03503, EC 2.7.6.3). Catalysed by 2-amino-4-hydroxy-6-hydroxymethyldihydropteridine diphosphokinase: AL346_17125.
9) From the product of step 7: 6-(Hydroxymethyl)-7,8-dihydropterin => Dihydropteroate. 6-(Hydroxymethyl)-7,8-dihydropterin + 4-Aminobenzoate <=> Dihydropteroate + H2O (R03066, EC 2.5.1.15). Catalysed by dihydropteroate synthase: AL346_17135.
10) From the product of step 8: 6-Hydroxymethyl-7,8-dihydropterin diphosphate => Dihydropteroate. 6-Hydroxymethyl-7,8-dihydropterin diphosphate + 4-Aminobenzoate <=> Diphosphate + Dihydropteroate (R03067, EC 2.5.1.15). Catalysed by dihydropteroate synthase: AL346_17135.
11) Dihydropteroate => Dihydrofolate. ATP + Dihydropteroate + L-Glutamate <=> ADP + Orthophosphate + Dihydrofolate (R02237, EC 6.3.2.12, 6.3.2.17). Catalysed by dihydrofolate synthase / folylpolyglutamate synthase: AL346_07870.
12) Dihydrofolate <=> Tetrahydrofolate. Tetrahydrofolate + NAD+ <=> Dihydrofolate + NADH + H+ (R00936, EC 1.5.1.3). Catalysed by dihydrofolate reductase: AL346_01680. Alternatively: Tetrahydrofolate + NADP+ <=> Dihydrofolate + NADPH + H+ (R00939, EC 1.5.1.3). Catalysed by dihydrofolate reductase: AL346_01680.

PreQ1 biosynthesis, GTP => 7-Aminomethyl-7-deazaguanine (module M00988, partly present)
1) GTP => Formamidopyrimidine nucleoside triphosphate. Reaction R00428 (AL346_00785), as in step 1 of module M00126.
2) Formamidopyrimidine nucleoside triphosphate => 2,5-Diaminopyrimidine nucleoside triphosphate. Reaction R05046 (AL346_00785), as in step 2 of module M00126.
3) 2,5-Diaminopyrimidine nucleoside triphosphate => 2,5-Diamino-6-(5'-triphosphoryl-3',4'-trihydroxy-2'-oxopentyl)-amino-4-oxopyrimidine. Reaction R05048 (AL346_00785), as in step 3 of module M00126.
4) 2,5-Diamino-6-(5'-triphosphoryl-3',4'-trihydroxy-2'-oxopentyl)-amino-4-oxopyrimidine => 7,8-Dihydroneopterin 3'-triphosphate. Reaction R04639 (AL346_00785), as in step 4 of module M00126.
5) 7,8-Dihydroneopterin 3'-triphosphate => 6-Carboxy-5,6,7,8-tetrahydropterin. Reaction R09959. No gene is listed for this step.
6) 6-Carboxy-5,6,7,8-tetrahydropterin => 7-Carboxy-7-carbaguanine. Reaction R10002. No gene is listed for this step.
7) 7-Carboxy-7-carbaguanine => 7-Cyano-7-carbaguanine. 2 ATP + Ammonia + 7-Carboxy-7-carbaguanine <=> 2 AMP + 2 Diphosphate + 7-Cyano-7-carbaguanine (R09978, EC 6.3.4.20). Catalysed by 7-cyano-7-deazaguanine synthase: AL346_02520.
8) 7-Cyano-7-carbaguanine => 7-Aminomethyl-7-carbaguanine. 7-Aminomethyl-7-carbaguanine + 2 NADP+ <=> 7-Cyano-7-carbaguanine + 2 NADPH + 2 H+ (R07605, EC 1.7.1.13). Catalysed by 7-cyano-7-deazaguanine reductase: AL346_17895.

Molybdenum cofactor biosynthesis, GTP => molybdenum cofactor (module M00880, partly present)
1) GTP => (8S)-3',8-Cyclo-7,8-dihydroguanosine 5'-triphosphate. Reaction R09394. No gene is listed for this step.
2) (8S)-3',8-Cyclo-7,8-dihydroguanosine 5'-triphosphate => Precursor Z. (8S)-3',8-Cyclo-7,8-dihydroguanosine 5'-triphosphate + H2O <=> Precursor Z + Diphosphate (R11372, EC 4.6.1.17). Catalysed by cyclic pyranopterin monophosphate synthase: moaC (AL346_17820).
3) Precursor Z => Molybdopterin. Precursor Z + 2 Thiocarboxy-[sulfur-carrier protein] <=> Molybdopterin + 2 Sulfur-carrier protein (R09395, EC 2.8.1.12). Catalysed by molybdopterin synthase catalytic subunit: AL346_02495.
4) Molybdopterin => Adenylated molybdopterin. ATP + Molybdopterin <=> Diphosphate + Adenylated molybdopterin (R09726, EC 2.7.7.75). Catalysed by molybdopterin adenylyltransferase: AL346_13175.
5) Adenylated molybdopterin => Molybdoenzyme molybdenum cofactor. Adenylated molybdopterin + Molybdate <=> Molybdoenzyme molybdenum cofactor + AMP + H2O (R09735, EC 2.10.1.1). Catalysed by molybdopterin molybdotransferase: AL346_14755, AL346_17815.

Further reactions
GTP => 2,5-Diamino-6-(5-phospho-D-ribosylamino)pyrimidin-4(3H)-one. GTP + 4 H2O <=> Formate + 2,5-Diamino-6-(5-phospho-D-ribosylamino)pyrimidin-4(3H)-one + 2 Orthophosphate (R00425, EC 3.5.4.25). Catalysed by GTP cyclohydrolase II: AL346_02740; 3,4-dihydroxy 2-butanone 4-phosphate synthase / GTP cyclohydrolase II: AL346_13515.
7,8-Dihydroneopterin => 7,8-Dihydroxanthopterin. 7,8-Dihydroneopterin + Oxygen <=> 7,8-Dihydroxanthopterin + Formate + Glycolaldehyde (R11037, EC 1.13.11.81). Catalysed by 7,8-dihydroneopterin aldolase/epimerase/oxygenase: AL346_17130.
7,8-Dihydroneopterin <=> 7,8-Dihydromonapterin (R11073, EC 5.1.99.8). Catalysed by 7,8-dihydroneopterin aldolase/epimerase/oxygenase: AL346_17130.
Dihydrofolate <=> Folate. Dihydrofolate + NAD+ <=> Folate + NADH + H+ (R02235, EC 1.5.1.3). Catalysed by dihydrofolate reductase: AL346_01680.
Folate => Tetrahydrofolate. Tetrahydrofolate + 2 NAD+ <=> Folate + 2 NADH + 2 H+ (R00937, EC 1.5.1.3). Catalysed by dihydrofolate reductase: AL346_01680.
Tetrahydrofolate <=> THF-L-glutamate. ATP + Tetrahydrofolate + L-Glutamate <=> ADP + Orthophosphate + THF-L-glutamate (R00942, EC 6.3.2.17). Catalysed by dihydrofolate synthase / folylpolyglutamate synthase: AL346_07870.
Folate => Tetrahydrofolate. Tetrahydrofolate + 2 NADP+ <=> Folate + 2 NADPH + 2 H+ (R00940, EC 1.5.1.3). Catalysed by dihydrofolate reductase: AL346_01680.
Dihydrofolate <=> Folate. Dihydrofolate + NADP+ <=> Folate + NADPH + H+ (R02236, EC 1.5.1.3). Catalysed by dihydrofolate reductase: AL346_01680.
Tetrahydrobiopterin => 4a-Hydroxytetrahydrobiopterin. L-Phenylalanine + Tetrahydrobiopterin + Oxygen <=> L-Tyrosine + 4a-Hydroxytetrahydrobiopterin (R07211, EC 1.14.16.1). Catalysed by phenylalanine-4-hydroxylase: AL346_16480.
4a-Hydroxytetrahydrobiopterin => Dihydrobiopterin. 4a-Hydroxytetrahydrobiopterin <=> Dihydrobiopterin + H2O (R04734, EC 4.2.1.96). Catalysed by 4a-hydroxytetrahydrobiopterin dehydratase: AL346_08950.
7,8-Dihydrobiopterin => Tetrahydrobiopterin. Tetrahydrobiopterin + NADP+ <=> 7,8-Dihydrobiopterin + NADPH + H+ (R11765, EC 1.5.1.3). Catalysed by dihydrofolate reductase: AL346_01680.
Chorismate => 4-Amino-4-deoxychorismate. Chorismate + L-Glutamine <=> 4-Amino-4-deoxychorismate + L-Glutamate (R01716, EC 2.6.1.85). Catalysed by para-aminobenzoate synthetase component II: AL346_11950; para-aminobenzoate synthetase component I: AL346_11945.
THF-polyglutamate <=> THF-polyglutamate. ATP + THF-polyglutamate(n) + L-Glutamate <=> ADP + Orthophosphate + THF-polyglutamate(n+1) (R04241, EC 6.3.2.17). Catalysed by dihydrofolate synthase / folylpolyglutamate synthase: AL346_07870.

Other genes on the map
AL346_14330: molybdenum cofactor biosynthesis protein
AL346_00975: hypothetical protein
AL346_00980: molybdopterin-binding protein
